GLYCOSAMINOGLYCAN_BIOSYNTHESIS_-_CHONDROITIN_SULFATE_/_DERMATAN_SULFATE
Gossypium arboreum, PlantGSEA

ko00532 Glycosaminoglycan biosynthesis - chondroitin sulfate / dermatan sulfate

Genes (3):
Cotton_A_05548 Cotton_A_10252 Cotton_A_28890
